L-threonine biosynthesis in Pandoraea bronchicola

Class: Amino-acid biosynthesis. Proteins placed by automatic annotation (unreviewed entries).

Sub-pathway: L-threonine from L-aspartate
Step 1 of 5: aspartate kinase (EC 2.7.2.4). Genes: PBR20603_01887 (A0A5E5BRJ3)
  L-aspartate + ATP = 4-phospho-L-aspartate + ADP [RHEA:23776]
Step 2 of 5: aspartate-semialdehyde dehydrogenase (EC 1.2.1.11). Genes: asd (PBR20603_01851, A0A5E5BUB7)
  L-aspartate 4-semialdehyde + phosphate + NADP(+) = 4-phospho-L-aspartate + NADPH + H(+) [RHEA:24284]
Step 4 of 5: homoserine kinase (EC 2.7.1.39). Genes: thrB (PBR20603_04310, A0A5E5BY45)
  L-homoserine + ATP = O-phospho-L-homoserine + ADP + H(+) [RHEA:13985]

Not placed at a step:
Other members. Genes: PBR20603_03526 (A0A5E5BVC6)
